(R)-mevalonate degradation in Phreatobacter aquaticus

Class: Metabolic intermediate metabolism. Proteins placed by automatic annotation (unreviewed entries).

Sub-pathway: (S)-3-hydroxy-3-methylglutaryl-CoA from (R)-mevalonate
Step 1 of 1: hydroxymethylglutaryl-CoA reductase (EC 1.1.1.88). Genes: E8L99_11310 (A0A4D7QKR2)
  (R)-mevalonate + 2 NAD(+) + CoA = (3S)-3-hydroxy-3-methylglutaryl-CoA + 2 NADH + 2 H(+) [RHEA:14833]
